One subsystem of EMBL GEMs Chlamydia psittaci 6BC, a genome-scale metabolic model of Chlamydia psittaci 6BC: 5 reactions and 2 genes.
The model file names no subsystems; reactions are grouped by the subsystem or pathway that their identifiers have in BiGG, VMH, KEGG or MetaCyc, so a group may be only a fragment of its pathway.

- H2O + NMN => Phosphate + N Ribosylnicotinamide C11H15N2O5 in the cytosol. Nicotinamide ribonucleotide phosphohydrolase (EC 3.1.3.5), encoded by surE [WP_006343196_1] or sucC [WP_006343447_1].
- Phosphate + N Ribosylnicotinamide C11H15N2O5 <=> H+ + Nicotinamide + Alpha-D-Ribose 1-phosphate in the cytosol. Purine nucleoside phosphorylase (EC 2.4.2.1), no gene assigned.
- H+ + Nicotinate + Alpha-D-Ribose 1-phosphate => Phosphate + Nicotinate D-ribonucleoside in the cytosol. Nucleotide phosphatase (EC 2.4.2.1), no gene assigned.
- ATP + Nicotinate D-ribonucleoside => ADP + H+ + Nicotinate D-ribonucleotide in the cytosol. Nicotinate D-ribonucleotide synthase (ATP) (EC 2.7.1.173), encoded by sucC [WP_006343447_1].
- H2O + Nicotinate D-ribonucleotide => Phosphate + Nicotinate D-ribonucleoside in the cytosol. 5'-nucleotidase (EC 3.1.3.5), encoded by surE [WP_006343196_1].

Genes: sucC, surE

Subsystem: NAD Metabolism